MapMan bin: Chromatin organisation > DNA methylation > RNA-directed DNA methylation (RdDM) pathway > non-canonical RdDM pathway
Species: Tarenaya hassleriana
Database: MapMan bin assignment (PLAZA 5.0)
Identifier: 12.5.1.15
Parent bin: Chromatin organisation > DNA methylation > RNA-directed DNA methylation (RdDM) pathway
Child terms with annotated genes: Chromatin organisation > DNA methylation > RNA-directed DNA methylation (RdDM) pathway > non-canonical RdDM pathway > protein factor (NERD) (5); Chromatin organisation > DNA methylation > RNA-directed DNA methylation (RdDM) pathway > non-canonical RdDM pathway > siRNA-binding factor (AGO2) (1)

Chromatin organisation > DNA methylation > RNA-directed DNA methylation (RdDM) pathway > non-canonical RdDM pathway > protein factor (NERD) (5):
THA.LOC104819187, THA.LOC104826608, THA.LOC109116246, THA.LOC104807839, THA.LOC104804344

Chromatin organisation > DNA methylation > RNA-directed DNA methylation (RdDM) pathway > non-canonical RdDM pathway > siRNA-binding factor (AGO2) (1):
THA.LOC104798616
